Organism: Vreelandella songnenensis. Proteins placed by automatic annotation (unreviewed entries).

Sub-pathway: (S)-allantoin from urate
Step 3 of 3: 2-oxo-4-hydroxy-4-carboxy-5-ureidoimidazoline decarboxylase (EC 4.1.1.97). Genes: B0H98_101761 (A0A2T0V9A9)
  5-hydroxy-2-oxo-4-ureido-2,5-dihydro-1H-imidazole-5-carboxylate + H(+) = (S)-allantoin + CO2 [RHEA:26301]

Pathway: urate degradation (purine metabolism) in Vreelandella songnenensis.
